Organism: Phyllostachys edulis
Source: MapMan bin assignment (PLAZA 5.0)

Genes assigned to this bin (2):
- PH02Gene00337
- PH02Gene45317

MapMan bin: Vesicle trafficking > post-Golgi trafficking > vesicle tethering > HOPS/CORVET tethering complexes > HOPS-specific component VPS41/VAM2
Identifier: 22.3.4.9.6
Parent bin: Vesicle trafficking > post-Golgi trafficking > vesicle tethering > HOPS/CORVET tethering complexes
